Transport, Outer Membrane in Brachyspira alvinipulli ATCC 51933
Subsystem of EMBL GEMs Brachyspira alvinipulli ATCC 51933, a genome-scale metabolic model of Brachyspira alvinipulli ATCC 51933. It holds 9 reactions and 2 genes.
The model file names no subsystems; reactions are grouped by the subsystem or pathway that their identifiers have in BiGG, VMH, KEGG or MetaCyc, so a group may be only a fragment of its pathway.

- 2-Oxobutanoate [extracellular space] <-> 2-Oxobutanoate [periplasm]. 2-oxobutanoate transport via diffusion (extracellular to periplasm), encoded by WP_028329627.1.
- 3-Methylbutanoic acid [extracellular space] <-> 3-Methylbutanoic acid [periplasm]. 3-methylbutanoic acid transport via diffusion (extracellular to periplasm), encoded by WP_028329627.1.
- 3-Oxoadipate [extracellular space] <-> 3-Oxoadipate [periplasm]. 3OXOADPt LPAREN ex RPAREN, no gene assigned.
- Choline sulfate [extracellular space] <-> Choline sulfate [periplasm]. CHOLS LPAREN ex RPAREN, no gene assigned.
- Chromate [extracellular space] <-> Chromate [periplasm]. Cromate transport via diffusion (extracellular to periplasm), encoded by WP_028329627.1.
- Guanine [extracellular space] <-> Guanine [periplasm]. Guanine transport via diffusion (extracellular to periplasm), encoded by WP_028329627.1.
- 4-Hydroxyphenylacetate [extracellular space] <-> 4-Hydroxyphenylacetate [periplasm]. 4-hydroxyphenylacetate transport via diffusion (extracellular to periplasm), encoded by WP_028331103.1.
- KDO(2)-lipid IV(A) [periplasm] -> KDO(2)-lipid IV(A) [extracellular space]. KDO(2)-lipid IV A transport via vector (periplasm to extracellular), no gene assigned.
- Toluene [extracellular space] <-> Toluene [periplasm]. Toluene  outer membrane porin transport, encoded by WP_028329627.1.